Organism: Pocillopora damicornis. Proteins placed by automatic annotation (unreviewed entries).

Member: aldose 1-epimerase (EC 5.1.3.3). Genes: pdam_00015060 (A0A3M6TX10)
  alpha-D-glucose = beta-D-glucose [RHEA:10264]
  alpha-D-galactose = beta-D-galactose [RHEA:28675]
Member: UDP-glucose--hexose-1-phosphate uridylyltransferase (EC 2.7.7.12). Genes: pdam_00017060 (A0A3M6TQW3)
  alpha-D-galactose 1-phosphate + UDP-alpha-D-glucose = alpha-D-glucose 1-phosphate + UDP-alpha-D-galactose [RHEA:13989]
Member: UDP-glucose 4-epimerase (EC 5.1.3.2); UDP-N-acetylglucosamine 4-epimerase (EC 5.1.3.7). Genes: pdam_00003712 (A0A3M6UEH6)
  UDP-alpha-D-glucose = UDP-alpha-D-galactose [RHEA:22168]
  UDP-N-acetyl-alpha-D-glucosamine = UDP-N-acetyl-alpha-D-galactosamine [RHEA:20517]
Member: aldose 1-epimerase (EC 5.1.3.3). Genes: pdam_00000892 (A0A3M6TVD6)
  alpha-D-galactose = beta-D-galactose [RHEA:28675]

Pathway: galactose metabolism (carbohydrate metabolism) in Pocillopora damicornis.
